Lipoprotein biosynthesis (signal peptide cleavage) in Aeromonas sobria

Class: Protein modification. Proteins placed by automatic annotation (unreviewed entries).

Other members. Genes: lspA (CJP16_03635, A0A2N3J614)
